Organism: Glycine max
Source: MapMan bin assignment (MapMan store resource 533)

Aldolase (3):
LOC100806463, LOC100790890, LOC100800811

Dehydratase (2):
LOC100777200, LOC100802802

MapMan bin: Amino acid metabolism > amino acid degradation > threonine
Identifier: 4.6.5
Parent bin: Amino acid metabolism > amino acid degradation
Child terms with annotated genes: Amino acid metabolism > amino acid degradation > threonine > threonine aldolase (3); Amino acid metabolism > amino acid degradation > threonine > threonine dehydratase (2)
